Biotin metabolism in Haemophilus influenzae Hi375
Subsystem of AGORA2 Haemophilus influenzae Hi375, a genome-scale metabolic model of Haemophilus influenzae Hi375, version 2.01. It holds 5 reactions and 8 genes.
Reactions are grouped by the subsystem they have in other AGORA2 strains.

1. 8-amino-7-oxononanoate synthase, EC 2.3.1.47
   L-alanine + H+ + Pimeloyl-CoA ⇌ 8-Amino-7-oxononanoate + CO2 + CoA  (cytoplasm)
   Genes: Haemophilus_influenzae_Hi375__.RAST.CDS.1497

2. adenosylmethionine-8-amino-7-oxononanoate transaminase, EC 2.6.1.62
   8-Amino-7-oxononanoate + S-Adenosyl-L-methionine ⇌ S-Adenosyl-4-methylthio-2-oxobutanoate + 7,8-Diaminononanoate  (cytoplasm)
   Genes: Haemophilus_influenzae_Hi375__.RAST.CDS.1498

3. dethiobiotin synthase, EC 6.3.3.3
   ATP + CO2 + 7,8-Diaminononanoate → ADP + Dethiobiotin + 3 H+ + phosphate  (cytoplasm)
   Genes: Haemophilus_influenzae_Hi375__.RAST.CDS.1494 or Haemophilus_influenzae_Hi375__.RAST.CDS.1402

4. Biotin synthase, EC 2.8.1.6
   S-Adenosyl-L-methionine + Dethiobiotin + Sulfur → Biotin + 5-Deoxyadenosine + H+ + L-methionine  (cytoplasm)
   Genes: Haemophilus_influenzae_Hi375__.RAST.CDS.1777

5. biotin-carboxyl-carrier-protein:carbon-dioxide ligase (ADP-forming)
   Holocarboxylase (biotin covalent bound to Lys residue of apoC) + ATP + Bicarbonate → ADP + Carboxybiotin-carboxyl-carrier protein + H+ + phosphate  (cytoplasm)
   Genes: Haemophilus_influenzae_Hi375__.RAST.CDS.844 and Haemophilus_influenzae_Hi375__.RAST.CDS.21 and unknown gene and Haemophilus_influenzae_Hi375__.RAST.CDS.20